Organism: Glycine max
Source: MapMan bin assignment (MapMan store resource 533)

Genes assigned to this bin (1):
- LOC100789864 (probable sarcosine oxidase)

MapMan bin: External stimuli response > pathogen > defense mechanisms > systemic acquired resistance (SAR) > pipecolic acid metabolism > pipecolate oxidase (SOX)
Identifier: 26.9.3.1.5.4
Parent bin: External stimuli response > pathogen > defense mechanisms > systemic acquired resistance (SAR) > pipecolic acid metabolism
